Organism: Corynebacterium camporealensis. Proteins placed by automatic annotation (unreviewed entries).

Sub-pathway: L-leucine from 3-methyl-2-oxobutanoate
Step 1 of 4: 2-isopropylmalate synthase (EC 2.3.3.13). Genes: leuA (UL81_00840, A0A0F6QV48)
  3-methyl-2-oxobutanoate + acetyl-CoA + H2O = (2S)-2-isopropylmalate + CoA + H(+) [RHEA:21524]
Step 2 of 4: 3-isopropylmalate dehydratase (EC 4.2.1.33). Genes: leuD (UL81_05390, A0A0F6QVV4), leuC (UL81_05385, A0A0F6TAY8)
  (2R,3S)-3-isopropylmalate = (2S)-2-isopropylmalate [RHEA:32287]
Step 3 of 4: 3-isopropylmalate dehydrogenase (EC 1.1.1.85). Genes: leuB (UL81_05305, A0A0F6QY39)
  (2R,3S)-3-isopropylmalate + NAD(+) = 4-methyl-2-oxopentanoate + CO2 + NADH [RHEA:32271]
Step 4 of 4: branched-chain-amino-acid transaminase (EC 2.6.1.42). Genes: ilvE (UL81_07995, A0A0F6QYZ8)
  L-valine + 2-oxoglutarate = 3-methyl-2-oxobutanoate + L-glutamate [RHEA:24813]
  L-leucine + 2-oxoglutarate = 4-methyl-2-oxopentanoate + L-glutamate [RHEA:18321]
  L-isoleucine + 2-oxoglutarate = (S)-3-methyl-2-oxopentanoate + L-glutamate [RHEA:24801]

Pathway: L-leucine biosynthesis (amino-acid biosynthesis) in Corynebacterium camporealensis.
